A KEGG organism pathway
Organism: Halobacillus halophilus (Prokaryotes > Bacteria > Bacilli > Halobacillus)
Derived from the reference map by orthology, which does not show that the pathway is active here.

## Reaction sequence 1
1. Chorismate <=> Isochorismate (R01717, EC 5.4.4.2). Catalysed by menaquinone-specific isochorismate synthase: menF (HBHAL_3864).
2. Isochorismate => 2-Succinyl-5-enolpyruvyl-6-hydroxy-3-cyclohexene-1-carboxylate. Isochorismate + 2-Oxoglutarate <=> 2-Succinyl-5-enolpyruvyl-6-hydroxy-3-cyclohexene-1-carboxylate + CO2 (R08165, EC 2.2.1.9). Catalysed by 2-succinyl-5-enolpyruvyl-6-hydroxy-3-cyclohexene-1-carboxylate synthase: HBHAL_3863.
3. 2-Succinyl-5-enolpyruvyl-6-hydroxy-3-cyclohexene-1-carboxylate => (1R,6R)-6-Hydroxy-2-succinylcyclohexa-2,4-diene-1-carboxylate. 2-Succinyl-5-enolpyruvyl-6-hydroxy-3-cyclohexene-1-carboxylate <=> (1R,6R)-6-Hydroxy-2-succinylcyclohexa-2,4-diene-1-carboxylate + Pyruvate (R08166, EC 4.2.99.20). Catalysed by 2-succinyl-6-hydroxy-2,4-cyclohexadiene-1-carboxylate synthase: menH (HBHAL_3862).
4. (1R,6R)-6-Hydroxy-2-succinylcyclohexa-2,4-diene-1-carboxylate => 2-Succinylbenzoate. 2-Succinylbenzoate + H2O <=> (1R,6R)-6-Hydroxy-2-succinylcyclohexa-2,4-diene-1-carboxylate (R04031, EC 4.2.1.113). Catalysed by o-succinylbenzoate synthase: menC (HBHAL_3859).
5. 2-Succinylbenzoate => 2-Succinylbenzoyl-CoA. ATP + 2-Succinylbenzoate + CoA <=> AMP + Diphosphate + 2-Succinylbenzoyl-CoA (R04030, EC 6.2.1.26). Catalysed by o-succinylbenzoate---CoA ligase: menE (HBHAL_3860).
6. 2-Succinylbenzoyl-CoA <=> 1,4-Dihydroxy-2-naphthoyl-CoA. 2-Succinylbenzoyl-CoA <=> 1,4-Dihydroxy-2-naphthoyl-CoA + H2O (R07263, EC 4.1.3.36). Catalysed by naphthoate synthase: menB (HBHAL_3861).
7. 1,4-Dihydroxy-2-naphthoyl-CoA => 1,4-Dihydroxy-2-naphthoate. 1,4-Dihydroxy-2-naphthoyl-CoA + H2O <=> 1,4-Dihydroxy-2-naphthoate + CoA (R07262, EC 3.1.2.28). Catalysed by 1,4-dihydroxy-2-naphthoyl-CoA hydrolase: yuxO (HBHAL_3867).
8. 1,4-Dihydroxy-2-naphthoate + all-trans-Polyprenyl diphosphate => Demethylmenaquinol. all-trans-Polyprenyl diphosphate + 1,4-Dihydroxy-2-naphthoate <=> Demethylmenaquinol + Diphosphate + CO2 (R10757, EC 2.5.1.74). Catalysed by 1,4-dihydroxy-2-naphthoate polyprenyltransferase: HBHAL_3866.
9. Demethylmenaquinol => Menaquinol. Demethylmenaquinol + S-Adenosyl-L-methionine <=> Menaquinol + S-Adenosyl-L-homocysteine (R09736, EC 2.1.1.163). Catalysed by demethylmenaquinone methyltransferase / 2-methoxy-6-polyprenyl-1,4-benzoquinol methylase: HBHAL_3283.

## Further reactions
  2-Methoxy-6-all-trans-polyprenyl-1,4-benzoquinol => 5-Methoxy-2-methyl-3-(all-trans-polyprenyl)benzene-1,4-diol. S-Adenosyl-L-methionine + 2-Methoxy-6-all-trans-polyprenyl-1,4-benzoquinol <=> S-Adenosyl-L-homocysteine + 5-Methoxy-2-methyl-3-(all-trans-polyprenyl)benzene-1,4-diol (R09737, EC 2.1.1.201). Catalysed by demethylmenaquinone methyltransferase / 2-methoxy-6-polyprenyl-1,4-benzoquinol methylase: HBHAL_3283.
  Phylloquinone => Phylloquinol. Phylloquinone + NADH + H+ <=> Phylloquinol + NAD+ (R03816, EC 1.6.5.2). Catalysed by NAD(P)H dehydrogenase (quinone): wrbA (HBHAL_2177).
  Menaquinone => Menaquinol. Menaquinone + H+ + NADH <=> Menaquinol + NAD+ (R02964, EC 1.6.5.2). Catalysed by NAD(P)H dehydrogenase (quinone): wrbA.
  2-Polyprenyl-6-methoxy-1,4-benzoquinone + S-Adenosyl-L-methionine <=> 2-Polyprenyl-3-methyl-6-methoxy-1,4-benzoquinone + S-Adenosyl-L-homocysteine (R08774). Catalysed by demethylmenaquinone methyltransferase / 2-methoxy-6-polyprenyl-1,4-benzoquinol methylase: HBHAL_3283.

## Compounds on the reference map, across all species
L-Tyrosine; 4-Hydroxybenzoate; p-Coumaroyl-CoA; Chorismate; Geranyl diphosphate; Geranylgeranyl diphosphate; Ubiquinol; trans-Cinnamate; Homogentisate; 4-Coumarate; Menaquinone; Isochorismate; 3-(4-Hydroxyphenyl)pyruvate; Phylloquinone; alpha-Tocopherol; gamma-Tocopherol; 2-Succinylbenzoate; 4-Hydroxybenzoyl-CoA; 2-Succinylbenzoyl-CoA; Phylloquinol; 1,4-Dihydroxy-2-naphthoate; (R)-3-(4-Hydroxyphenyl)lactate; 4-(beta-D-Glucosyloxy)benzoate; all-trans-Nonaprenyl diphosphate; Phytyl diphosphate; 2-Polyprenylphenol; (1R,6R)-6-Hydroxy-2-succinylcyclohexa-2,4-diene-1-carboxylate; Menaquinol; all-trans-Polyprenyl diphosphate; 4-Hydroxy-3-polyprenylbenzoate; Vitamin K1 epoxide; Spirodilactone; Geranylhydroquinone; 2-Phytyl-1,4-naphthoquinone; delta-Tocopherol; beta-Tocopherol; alpha-Tocotrienol; beta-Tocotrienol; gamma-Tocotrienol; delta-Tocotrienol; 1,4-Dihydroxy-2-naphthoyl-CoA; 2-Methyl-6-phytylquinol; 2,3-Dimethyl-5-phytylquinol; 2-Succinyl-5-enolpyruvyl-6-hydroxy-3-cyclohexene-1-carboxylate; Plastoquinol-9; Futalosine; Dehypoxanthine futalosine; Cyclic dehypoxanthine futalosine; 1,4-Dihydroxy-6-naphthoate; Shikonin; 2-Polyprenyl-6-hydroxyphenol; 2-Polyprenyl-6-methoxyphenol; 3,4-Dihydroxy-5-polyprenylbenzoate; 3-Methoxy-4-hydroxy-5-polyprenylbenzoate; 2-Methyl-6-solanyl-1,4-benzoquinol; Geranyl-hydroxybenzoate; 3''-Hydroxy-geranylhydroquinone; Deoxyshikonin; Dihydroechinofuran; Dihydroshikonofuran; Demethylmenaquinol; 2-Methoxy-6-all-trans-polyprenyl-1,4-benzoquinol; 5-Methoxy-2-methyl-3-(all-trans-polyprenyl)benzene-1,4-diol; 2,3-Epoxymenaquinone; 6-Geranylgeranyl-2-methylbenzene-1,4-diol; 6-Geranylgeranyl-2,3-dimethylbenzene-1,4-diol; 3-[(1-Carboxyvinyl)oxy]benzoate; 6-Amino-6-deoxyfutalosine; Demethylphylloquinol; 3-Demethylubiquinol; 2-Carboxy-1,4-naphthoquinone

Name of this pathway: Ubiquinone and other terpenoid-quinone biosynthesis - Halobacillus halophilus
KEGG pathway hhd00130
Class: Metabolism > Metabolism of cofactors and vitamins

Ubiquinone (UQ), also called coenzyme Q, and plastoquinone (PQ) are electron carriers in oxidative phosphorylation and photosynthesis, respectively. The quinoid nucleus of ubiquinone is derived from the shikimate pathway; 4-hydroxybenzoate is directly formed from chorismate in bacteria, while it can be formed from either chorismate or tyrosine in yeast. The following biosynthesis of terpenoid moiety involves reactions of prenylation, decarboxylation, and three hydroxylations alternating with three methylations. The order of these reactions are somewhat different between bacteria and yeast. Phylloquinone (vitamin K1), menaquinone (vitamin K2), and tocopherol (vitamin E) are fat-soluble vitamins. Phylloquinone is a compound present in all photosynthetic plants serving as a cofactor for photosystem I-mediated electron transport. Menaquinone is an obligatory component of the electron-transfer pathway in bacteria.

## Modules complete in this genome
  Menaquinone biosynthesis, chorismate (+ polyprenyl-PP) => menaquinol (M00116)

## Related pathways
  Oxidative phosphorylation; Phenylalanine, tyrosine and tryptophan biosynthesis; Terpenoid backbone biosynthesis
